Fatty acid beta-oxidation in Pedococcus cremeus

Class: Lipid metabolism. Proteins placed by automatic annotation (unreviewed entries).

Member: 3-hydroxyacyl-CoA dehydrogenase (EC 1.1.1.35). Genes: SAMN05216199_1508 (A0A1H9TAL8)
  a (3S)-3-hydroxyacyl-CoA + NAD(+) = a 3-oxoacyl-CoA + NADH + H(+) [RHEA:22432]
